Pathway: Pantothenate and CoA biosynthesis - Mycolicibacillus koreensis
KEGG pathway mkr00770
Organism: Mycolicibacillus koreensis (Prokaryotes > Bacteria > Actinomycetota > Mycolicibacillus)
The steps and any description are KEGG's general ones. This genome's genes are matched to them by orthology.
Class: Metabolism > Metabolism of cofactors and vitamins

Pantothenate biosynthesis, valine/L-aspartate => pantothenate (module M00119, complete in this genome):
Step 1: L-Valine <=> 3-Methyl-2-oxobutanoic acid. L-Valine + 2-Oxoglutarate <=> 3-Methyl-2-oxobutanoic acid + L-Glutamate (R01214, EC 2.6.1.42). Catalysed by branched-chain amino acid aminotransferase: ilvE (MKOR_05140).
Step 2: 3-Methyl-2-oxobutanoic acid => 2-Dehydropantoate. 5,10-Methylenetetrahydrofolate + 3-Methyl-2-oxobutanoic acid + H2O <=> Tetrahydrofolate + 2-Dehydropantoate (R01226, EC 2.1.2.11). Catalysed by 3-methyl-2-oxobutanoate hydroxymethyltransferase: panB (MKOR_04910).
Step 3: 2-Dehydropantoate <=> (R)-Pantoate. (R)-Pantoate + NADP+ <=> 2-Dehydropantoate + NADPH + H+ (R02472, EC 1.1.1.169). Catalysed by 2-dehydropantoate 2-reductase: MKOR_29850.
Step 4: New starting compound: L-Aspartate => beta-Alanine. L-Aspartate <=> beta-Alanine + CO2 (R00489, EC 4.1.1.11). Catalysed by aspartate 1-decarboxylase: panD (MKOR_35060).
Step 5: (R)-Pantoate + beta-Alanine => Pantothenate. ATP + (R)-Pantoate + beta-Alanine <=> AMP + Diphosphate + Pantothenate (R02473, EC 6.3.2.1). Catalysed by pantoate--beta-alanine ligase: panC (MKOR_35050).

Coenzyme A biosynthesis, pantothenate => CoA (module M00120, complete in this genome):
Step 1: Pantothenate => D-4'-Phosphopantothenate. ATP + Pantothenate <=> ADP + D-4'-Phosphopantothenate (R03018, EC 2.7.1.33). Catalysed by type I pantothenate kinase: coaA (MKOR_40300); type III pantothenate kinase: coaX (MKOR_35070).
Step 2: D-4'-Phosphopantothenate => (R)-4'-Phosphopantothenoyl-L-cysteine. CTP + D-4'-Phosphopantothenate + L-Cysteine <=> CMP + Diphosphate + (R)-4'-Phosphopantothenoyl-L-cysteine (R04231, EC 6.3.2.5). Catalysed by phosphopantothenoylcysteine decarboxylase / phosphopantothenate---cysteine ligase: coaBC (MKOR_10720).
Step 3: (R)-4'-Phosphopantothenoyl-L-cysteine => Pantetheine 4'-phosphate. (R)-4'-Phosphopantothenoyl-L-cysteine <=> Pantetheine 4'-phosphate + CO2 (R03269, EC 4.1.1.36). Catalysed by phosphopantothenoylcysteine decarboxylase / phosphopantothenate---cysteine ligase: coaBC.
Step 4: Pantetheine 4'-phosphate <=> Dephospho-CoA. ATP + Pantetheine 4'-phosphate <=> Diphosphate + Dephospho-CoA (R03035, EC 2.7.7.3). Catalysed by pantetheine-phosphate adenylyltransferase: coaD (MKOR_17240).
Step 5: Dephospho-CoA => CoA. ATP + Dephospho-CoA <=> ADP + CoA (R00130, EC 2.7.1.24). Catalysed by dephospho-CoA kinase: coaE (MKOR_09040).

Further reactions:
* 3-Aminopropanal => beta-Alanine. 3-Aminopropanal + NAD+ + H2O <=> beta-Alanine + NADH + H+ (R00904, EC 1.2.1.3). Catalysed by aldehyde dehydrogenase (NAD+): MKOR_28660, MKOR_36500, MKOR_37020.
* Pantetheine 4'-phosphate <=> Dephospho-CoA. Dephospho-CoA + H2O <=> Pantetheine 4'-phosphate + AMP (R03036, EC 3.6.1.9). Catalysed by nucleoside triphosphate diphosphatase: mazG (MKOR_39790).
* CoA + Apo-[acyl-carrier protein] => Acyl-carrier protein + Adenosine 3',5'-bisphosphate. CoA + Apo-[acyl-carrier protein] <=> Adenosine 3',5'-bisphosphate + Acyl-carrier protein (R01625, EC 2.7.8.7). Catalysed by holo-[acyl-carrier protein] synthase: acpS (MKOR_02560); enterobactin synthetase component D / holo-[acyl-carrier protein] synthase: MKOR_16110.
* Acyl-carrier protein => Pantetheine 4'-phosphate + Apo-[acyl-carrier protein]. Acyl-carrier protein + H2O <=> Pantetheine 4'-phosphate + Apo-[acyl-carrier protein] (R01623, EC 3.1.4.14). Catalysed by [acyl-carrier-protein] phosphodiesterase: MKOR_16120.
* Pyruvate => (S)-2-Acetolactate. (S)-2-Acetolactate + CO2 <=> 2 Pyruvate (R00226, EC 2.2.1.6). Catalysed by acetolactate synthase I/II/III large subunit: ilvB_1 (MKOR_04520), ilvB_2 (MKOR_17670); acetolactate synthase I/III small subunit: ilvH (MKOR_17660).
* (S)-2-Acetolactate => (R)-2,3-Dihydroxy-3-methylbutanoate. (R)-2,3-Dihydroxy-3-methylbutanoate + NADP+ <=> (S)-2-Acetolactate + NADPH + H+ (R04439, EC 1.1.1.86). Catalysed by ketol-acid reductoisomerase: ilvC (MKOR_17650).
* (R)-2,3-Dihydroxy-3-methylbutanoate => 3-Methyl-2-oxobutanoic acid. (R)-2,3-Dihydroxy-3-methylbutanoate <=> 3-Methyl-2-oxobutanoic acid + H2O (R04441, EC 4.2.1.9). Catalysed by dihydroxy-acid dehydratase: ilvD (MKOR_29030).
* Pantetheine => Pantetheine 4'-phosphate. ATP + Pantetheine <=> ADP + Pantetheine 4'-phosphate (R02971, EC 2.7.1.33). Catalysed by type I pantothenate kinase: coaA; type III pantothenate kinase: coaX.
* N-((R)-Pantothenoyl)-L-cysteine => (R)-4'-Phosphopantothenoyl-L-cysteine. ATP + N-((R)-Pantothenoyl)-L-cysteine <=> ADP + (R)-4'-Phosphopantothenoyl-L-cysteine (R04391, EC 2.7.1.33). Catalysed by type I pantothenate kinase: coaA; type III pantothenate kinase: coaX.

Modules complete in this genome:
* Valine/isoleucine biosynthesis, pyruvate => valine / 2-oxobutanoate => isoleucine (M00019)
* Pantothenate biosynthesis, valine/L-aspartate => pantothenate (M00119)
* Coenzyme A biosynthesis, pantothenate => CoA (M00120)
